A KEGG organism pathway
Organism: Pseudomonas soli (Prokaryotes > Bacteria > other Gammaproteobacteria > Pseudomonas)
The steps and any description are KEGG's general ones. This genome's genes are matched to them by orthology.
Only part of this genome's gene assignments is listed here.

[Interactions and regulation (reference wiring, genes placed by orthology)]
Copper is linked to O165_000735 [cusS]/O165_023550 [cusS] (relation type not given).
Potassium cation activates O165_014565 [kdpD].
glnG induces expression of O165_006015 [glnA] group (O165_006015 [glnA], O165_008365 [glnA], O165_021995 [glnA], O165_022000 [glnA], O165_022650 [glnA]).
Succinate/(S)-Malate/L-Aspartate is linked to O165_025225 [dctB] (relation type not given).
O165_020685 [chpA] activates O165_020705 [pilG] and O165_020700 [pilH] by phosphorylation.
O165_004425 [aer] group (O165_004425 [aer], O165_000185 [mcp], O165_004465 [mcp], O165_014265 [mcp], O165_020845 [mcp]) activates O165_015360 [cheY] by phosphorylation.
O165_012195 [cheR] activates O165_004425 [aer] group by methylation.
O165_017050 [aauR] induces expression of O165_017040 [gltL], O165_017035 [gltK], O165_017030 [gltJ] and O165_017025 [gltI].
O165_015595 [flgM] inhibits fliA.

[Genes]
O165_004205: cbb3-type cytochrome c oxidase subunit I [K00404; EC 7.1.1.9]
O165_004225: cbb3-type cytochrome c oxidase subunit I [K00404; EC 7.1.1.9]
O165_004200: cbb3-type cytochrome c oxidase subunit II [K00405]
O165_004220: cbb3-type cytochrome c oxidase subunit II [K00405]
O165_004190: cytochrome Cbb3 [K00406]
O165_004210: cytochrome Cbb3 [K00406]
O165_004195: cytochrome oxidase [K00407]
O165_004215: cytochrome C oxidase [K00407]
O165_028505: ubiquinol-cytochrome C reductase [K00411; EC 7.1.1.8]
O165_028510: cytochrome B [K00412]
O165_028515: cytochrome C [K00413]
O165_027345: cytochrome D ubiquinol oxidase subunit I [K00425; EC 7.1.1.7]
O165_027350: ubiquinol oxidase subunit II [K00426; EC 7.1.1.7]
O165_012195: chemotaxis protein CheR [K00575; EC 2.1.1.80]
O165_007660: acetyl-CoA C-acetyltransferase [K00626; EC 2.3.1.9]
O165_011895: acetyl-CoA C-acetyltransferase [K00626; EC 2.3.1.9]
O165_014295: acetyl-CoA C-acetyltransferase [K00626; EC 2.3.1.9]
O165_018745: acetyl-CoA C-acetyltransferase [K00626; EC 2.3.1.9]
O165_019205: acetyl-CoA C-acetyltransferase [K00626; EC 2.3.1.9]
glnD (O165_017375): [protein-PII] uridylyltransferase [K00990; EC 2.7.7.59]
O165_005245: glutaminase [K01425; EC 3.5.1.2]
ampC (O165_012450): beta-lactamase class C [K01467; EC 3.5.2.6]
O165_006015: glutamine synthetase [K01915; EC 6.3.1.2]
O165_008365: glutamine synthetase [K01915; EC 6.3.1.2]
O165_021995: glutamine synthetase [K01915; EC 6.3.1.2]
O165_022000: gamma-glutamylputrescine synthetase [K01915; EC 6.3.1.2]
O165_022650: gamma-glutamylputrescine synthetase [K01915; EC 6.3.1.2]
O165_012680: membrane protein [K02040]
O165_022800: phosphate-binding protein [K02040]
O165_023090: ABC transporter substrate-binding protein [K02040]
O165_024390: cytochrome B561 [K02259; EC 1.17.99.9]
O165_019290: pilus assembly protein [K02282]
O165_023465: chromosomal replication initiation protein [K02313]
O165_015595: flagellar biosynthesis anti-sigma factor FlgM [K02398]
fliA (O165_015365): RNA polymerase sigma factor FliA [K02405]
O165_015510: branched-chain alpha-keto acid dehydrogenase subunit E2 [K02406]
motC (O165_015340): flagellar motor protein [K02556]
O165_020275: flagellar motor protein MotA [K02556]
O165_020705: chemotaxis protein CheY [K02657]
O165_020700: chemotaxis protein CheY [K02658]
O165_000185: chemotaxis protein [K03406]
O165_004465: chemotaxis protein [K03406]
O165_014265: chemotaxis protein [K03406]
O165_020845: chemotaxis protein [K03406]
O165_015360: histidine kinase [K03413]
O165_004425: chemotaxis protein [K03776]
O165_020685: histidine kinase [K06596]
O165_004045: 5-hydroxyisourate hydrolase [K07127; EC 3.5.2.17]
O165_011910: iron dicitrate transport regulator FecR [K07165]
O165_018700: sugar ABC transporter substrate-binding protein [K07165]
O165_027610: iron dicitrate transport regulator FecR [K07165]
O165_005005: fimbrial assembly protein [K07347]
O165_000735: histidine kinase [K07644; EC 2.7.13.3]
O165_023550: ATPase [K07644; EC 2.7.13.3]
O165_014565: histidine kinase [K07646; EC 2.7.13.3]
glnG (O165_020995): two-component system, NtrC family, nitrogen regulation response regulator GlnG [K07712]
O165_023190: cation transporter [K07787]
O165_023565: cation transporter [K07787]
O165_008720: multidrug transporter [K07788]
O165_008725: acriflavine resistance protein B [K07789]
O165_000475: tripartite tricarboxylate transporter TctA [K07793]
O165_000480: membrane protein [K07794]
O165_000485: tricarboxylic transport membrane protein [K07795]
O165_023195: RND transporter [K07798]
O165_023560: RND transporter [K07798]
O165_008715: secretion protein HlyD [K07799]
O165_017025: ABC transporter [K10001]
O165_017035: amino acid ABC transporter permease [K10002]
O165_017030: amino acid ABC transporter permease [K10003]
O165_017040: amino acid ABC transporter ATP-binding protein [K10004; EC 7.4.2.1]
O165_025225: ATPase [K10125; EC 2.7.13.3]
O165_026080: cyclic AMP receptor protein [K10914]
O165_015475: Fis family transcriptional regulator [K10943]
O165_014040: C4-dicarboxylate ABC transporter [K11103]
O165_014495: sodium:dicarboxylate symporter [K11103]
O165_016465: C4-dicarboxylate transporter [K11103]
O165_024510: histidine kinase [K11383; EC 2.7.13.3]
O165_003910: hypothetical protein [K12340]
O165_020365: channel protein TolC [K12340]
O165_000635: chemotaxis protein CheY [K13491; EC 3.1.1.61]
O165_017050: Fis family transcriptional regulator [K17061]
O165_001045: porin [K18093; EC 3.4.21.-]
O165_003110: histidine kinase [K20973; EC 2.7.13.3]
O165_027400: carbon starvation protein A [K23676]

The pathway described above: Two-component system - Pseudomonas soli
KEGG pathway pmos02020
Class: Environmental Information Processing > Signal transduction
